Beta-ketoadipate pathway in Achromobacter aloeverae

Class: Aromatic compound metabolism. Proteins placed by automatic annotation (unreviewed entries).

Sub-pathway: 5-oxo-4,5-dihydro-2-furylacetate from catechol
Step 3 of 3: muconolactone Delta-isomerase (EC 5.3.3.4). Genes: catC (C7R54_25975, A0A4Q1HCX2)
  (S)-muconolactone = (4,5-dihydro-5-oxofuran-2-yl)-acetate [RHEA:12348]
